# External stimuli response > salinity > gibberellin-abscisic acid signalling pathways crosstalk

Organism: Acer truncatum
Source: MapMan bin assignment (PLAZA 5.0)

External stimuli response > salinity > gibberellin-abscisic acid signalling pathways crosstalk > transcription factor (DELLA) (3):
- Atru.chr1.1886
- Atru.chr7.1265
- Atru.chr11.665

External stimuli response > salinity > gibberellin-abscisic acid signalling pathways crosstalk > ubiquitin protein ligase (XERICO) (1):
- Atru.chr6.3430

Identifier: 26.6.2
Parent bin: External stimuli response > salinity
Child terms with annotated genes: External stimuli response > salinity > gibberellin-abscisic acid signalling pathways crosstalk > transcription factor (DELLA) (3); External stimuli response > salinity > gibberellin-abscisic acid signalling pathways crosstalk > ubiquitin protein ligase (XERICO) (1)
